# Two-component system - Microcoleus vaginatus
KEGG pathway mvag02020
Organism: Microcoleus vaginatus (Prokaryotes > Bacteria > Cyanobacteriota > Microcoleus)
Projected from a reference pathway through KEGG orthologs, so not all of it need apply to this organism.
Class: Environmental Information Processing > Signal transduction

[Interactions and regulation (reference wiring, genes placed by orthology)]
- Key: -> activation, -| inhibition, => induced expression, =| repressed expression, --- binding, -+- dissociation, ..> indirect effect, -/- lost interaction, ... state change.
- Potassium cation -> D0A34_13715 [kdpD]
- D0A34_27260 [nblS] -> D0A34_23215 [nblR] (phosphorylation)
- D0A34_20340 [sasA] -> D0A34_22355 [rpaA] (phosphorylation)
- D0A34_20125 [pilJ] -> D0A34_20115 [pilG]; D0A34_13000 [pilH]/D0A34_13330 [pilH] (phosphorylation)
- the complex of D0A34_14785 [cheA] + D0A34_20120 [cheW]/D0A34_08730 [cheW]/D0A34_14805 [cheW] -> cheB group (cheB, D0A34_26725 [cheB], D0A34_26860 [cheB], D0A34_07675 [cheBR]) (phosphorylation)
- D0A34_08720 [pixL] -> D0A34_15975 [pixG] (phosphorylation)

[Genes]
- D0A34_07335: DNA-binding response regulator [K07657]
- pstS (D0A34_18460): phosphate ABC transporter substrate-binding protein PstS [K02040]
- pstS (D0A34_19720): phosphate ABC transporter substrate-binding protein PstS [K02040]
- D0A34_09210: phosphate ABC transporter substrate-binding protein [K02040]
- D0A34_17290: serine protease [K04771; EC 3.4.21.107]
- D0A34_13715: sensor histidine kinase KdpD [K07646; EC 2.7.13.3]
- kdpA (D0A34_13735): potassium-transporting ATPase subunit A [K01546]
- kdpB (D0A34_13730): K(+)-transporting ATPase subunit B [K01547; EC 7.2.2.6]
- kdpC (D0A34_13720): K(+)-transporting ATPase subunit C [K01548]
- D0A34_21370: heme A synthase [K02259; EC 1.17.99.9]
- dnaA (D0A34_22700): chromosomal replication initiator protein DnaA [K02313]
- D0A34_06420: DNA-binding response regulator [K11521]
- D0A34_27260: sensor histidine kinase [K07769; EC 2.7.13.3]
- D0A34_23215: DNA-binding response regulator [K11332]
- D0A34_20340: histidine kinase [K08479; EC 2.7.13.3]
- D0A34_22355: DNA-binding response regulator [K10697]
- D0A34_14935: DNA-binding response regulator [K11329]
- D0A34_21720: D-alanyl-D-alanine dipeptidase [K08641; EC 3.4.13.22]
- D0A34_15285: peptidase M15 [K08641; EC 3.4.13.22]
- D0A34_02660: D-alanyl-D-alanine carboxypeptidase family protein [K07260; EC 3.4.17.14]
- D0A34_25710: endonuclease/exonuclease/phosphatase [K18353]
- D0A34_19005: NAD-dependent malic enzyme [K00027; EC 1.1.1.38]
- D0A34_03380: fatty acid desaturase [K10255; EC 1.14.19.23, 1.14.19.45]
- D0A34_05440: fatty acid desaturase [K10255; EC 1.14.19.23, 1.14.19.45]
- D0A34_07435: P-II family nitrogen regulator [K04751]
- glnA (D0A34_27100): type I glutamate--ammonia ligase [K01915; EC 6.3.1.2]
- D0A34_16670: glutamine synthetase type III [K01915; EC 6.3.1.2]
- D0A34_26815: acetyl-CoA C-acyltransferase [K00626; EC 2.3.1.9]
- D0A34_06680: prepilin-type N-terminal cleavage/methylation domain-containing protein [K02650]
- D0A34_26720: protein-glutamate O-methyltransferase CheR [K00575; EC 2.1.1.80]
- D0A34_14810: tetratricopeptide repeat protein [K00575; EC 2.1.1.80]
- D0A34_07675: response regulator [K13924; EC 2.1.1.80, 3.1.1.61]
- D0A34_20120: chemotaxis protein CheW [K03408]
- D0A34_08730: chemotaxis protein CheW [K03408]
- D0A34_14805: chemotaxis protein CheW [K03408]
- D0A34_14785: hybrid sensor histidine kinase/response regulator [K03407; EC 2.7.13.3]
- D0A34_26725: chemotaxis protein CheB [K03412; EC 3.1.1.61, 3.5.1.44]
- D0A34_26860: chemotaxis protein CheB [K03412; EC 3.1.1.61, 3.5.1.44]
- cheB (D0A34_14780): chemotaxis-specific protein-glutamate methyltransferase CheB [K03412; EC 3.1.1.61, 3.5.1.44]
- D0A34_20125: methyl-accepting chemotaxis protein [K02660]
- D0A34_20115: response regulator [K02657]
- D0A34_13000: response regulator [K02658]
- D0A34_13330: response regulator [K02658]
- D0A34_08720: hybrid sensor histidine kinase/response regulator [K11526]
- D0A34_15975: response regulator [K11522]
- D0A34_25795: chemotaxis protein [K13487]
- D0A34_19875: PAS domain S-box protein [K11354; EC 2.7.13.3]
- D0A34_04020: hybrid sensor histidine kinase/response regulator [K11354; EC 2.7.13.3]
- D0A34_05330: GAF domain-containing protein [K11354; EC 2.7.13.3]
- D0A34_18270: Crp/Fnr family transcriptional regulator [K10914]
- D0A34_04875: Crp/Fnr family transcriptional regulator [K10914]
- D0A34_11670: Crp/Fnr family transcriptional regulator [K10914]
- glsA (D0A34_08325): glutaminase A [K01425; EC 3.5.1.2]
- D0A34_19890: response regulator [K11356; EC 2.7.13.3]
- D0A34_14560: cytochrome ubiquinol oxidase subunit I [K00425; EC 7.1.1.7]
- cydB (D0A34_14565): cytochrome d ubiquinol oxidase subunit II [K00426; EC 7.1.1.7]
- D0A34_22105: polysaccharide export protein [K01991]
- D0A34_13340: polysaccharide export protein [K01991]
- D0A34_15475: sugar transporter [K01991]
- D0A34_01310: low molecular weight phosphotyrosine protein phosphatase [K25307; EC 3.1.3.48]
- D0A34_13800: UDP-N-acetylglucosamine 2-epimerase (non-hydrolyzing) [K01791; EC 5.1.3.14]
